# Valine, leucine and isoleucine biosynthesis - Nicotiana attenuata (coyote tobacco)
KEGG pathway nau00290
Organism: Nicotiana attenuata (coyote tobacco) (Eukaryotes > Plants > Eudicots > Nightshade family)
The steps and any description are KEGG's general ones. This genome's genes are matched to them by orthology.
Class: Metabolism > Amino acid metabolism

## Valine/isoleucine biosynthesis, pyruvate => valine / 2-oxobutanoate => isoleucine (module M00019, complete in this genome)
Step 1: Pyruvate => (S)-2-Acetolactate. (S)-2-Acetolactate + CO2 <=> 2 Pyruvate (R00226, EC 2.2.1.6). Catalysed by acetolactate synthase I/II/III large subunit: 109227063, 109206158; acetolactate synthase I/III small subunit: 109239396, 109226816.
Step 2: (S)-2-Acetolactate <=> 3-Hydroxy-3-methyl-2-oxobutanoic acid (R05071, EC 1.1.1.86). Catalysed by ketol-acid reductoisomerase: 109229531, 109213206.
Step 3: 3-Hydroxy-3-methyl-2-oxobutanoic acid <=> (R)-2,3-Dihydroxy-3-methylbutanoate. (R)-2,3-Dihydroxy-3-methylbutanoate + NADP+ <=> 3-Hydroxy-3-methyl-2-oxobutanoic acid + NADPH + H+ (R04440, EC 1.1.1.86). Catalysed by ketol-acid reductoisomerase: 109229531, 109213206.
Alternative to steps 2-3: (S)-2-Acetolactate => (R)-2,3-Dihydroxy-3-methylbutanoate. (R)-2,3-Dihydroxy-3-methylbutanoate + NADP+ <=> (S)-2-Acetolactate + NADPH + H+ (R04439, EC 1.1.1.86). Catalysed by ketol-acid reductoisomerase: 109229531, 109213206.
Step 4: (R)-2,3-Dihydroxy-3-methylbutanoate => 3-Methyl-2-oxobutanoic acid. (R)-2,3-Dihydroxy-3-methylbutanoate <=> 3-Methyl-2-oxobutanoic acid + H2O (R04441, EC 4.2.1.9). Catalysed by dihydroxy-acid dehydratase: 109229054.
Step 5: 3-Methyl-2-oxobutanoic acid => L-Valine. L-Valine + 2-Oxoglutarate <=> 3-Methyl-2-oxobutanoic acid + L-Glutamate (R01214, EC 2.6.1.42). Catalysed by branched-chain amino acid aminotransferase: 109244694, 109211373, 109233330, 109239465, 109228853, 109219791, 109207780.
Step 6: New starting compound: 2-Oxobutanoate => (S)-2-Aceto-2-hydroxybutanoate. Pyruvate + 2-Oxobutanoate <=> (S)-2-Aceto-2-hydroxybutanoate + CO2 (R08648, EC 2.2.1.6). Catalysed by acetolactate synthase I/II/III large subunit: 109227063, 109206158; acetolactate synthase I/III small subunit: 109239396, 109226816.
Step 7: (S)-2-Aceto-2-hydroxybutanoate <=> (R)-3-Hydroxy-3-methyl-2-oxopentanoate (R05069, EC 1.1.1.86). Catalysed by ketol-acid reductoisomerase: 109229531, 109213206.
Step 8: (R)-3-Hydroxy-3-methyl-2-oxopentanoate <=> (R)-2,3-Dihydroxy-3-methylpentanoate. (R)-2,3-Dihydroxy-3-methylpentanoate + NADP+ <=> (R)-3-Hydroxy-3-methyl-2-oxopentanoate + NADPH + H+ (R05068, EC 1.1.1.86). Catalysed by ketol-acid reductoisomerase: 109229531, 109213206.
Step 9: (R)-2,3-Dihydroxy-3-methylpentanoate => (S)-3-Methyl-2-oxopentanoic acid. (R)-2,3-Dihydroxy-3-methylpentanoate <=> (S)-3-Methyl-2-oxopentanoic acid + H2O (R05070, EC 4.2.1.9). Catalysed by dihydroxy-acid dehydratase: 109229054.
Step 10: (S)-3-Methyl-2-oxopentanoic acid => L-Isoleucine. L-Isoleucine + 2-Oxoglutarate <=> (S)-3-Methyl-2-oxopentanoic acid + L-Glutamate (R02199, EC 2.6.1.42). Catalysed by branched-chain amino acid aminotransferase: 109244694, 109211373, 109233330, 109239465, 109228853, 109219791, 109207780.

## Leucine biosynthesis, 2-oxoisovalerate => 2-oxoisocaproate (module M00432, complete in this genome)
Step 1: 3-Methyl-2-oxobutanoic acid + Acetyl-CoA => alpha-Isopropylmalate. alpha-Isopropylmalate + CoA <=> Acetyl-CoA + 3-Methyl-2-oxobutanoic acid + H2O (R01213, EC 2.3.3.13). Catalysed by 2-isopropylmalate synthase: 109212468, 109220398, 109214226, 109231311.
Step 2: alpha-Isopropylmalate <=> (2R,3S)-3-Isopropylmalate. alpha-Isopropylmalate <=> 2-Isopropylmaleate + H2O (R03968, EC 4.2.1.33). Catalysed by 3-isopropylmalate/(R)-2-methylmalate dehydratase large subunit: 109239310, 109219614, 109232387; 3-isopropylmalate/(R)-2-methylmalate dehydratase small subunit: 109234207. Then: (2R,3S)-3-Isopropylmalate <=> 2-Isopropylmaleate + H2O (R04001, EC 4.2.1.33). Catalysed by 3-isopropylmalate/(R)-2-methylmalate dehydratase large subunit: 109239310, 109219614, 109232387; 3-isopropylmalate/(R)-2-methylmalate dehydratase small subunit: 109234207.
Step 3: (2R,3S)-3-Isopropylmalate => 4-Methyl-2-oxopentanoate. (2R,3S)-3-Isopropylmalate + NAD+ <=> (2S)-2-Isopropyl-3-oxosuccinate + NADH + H+ (R04426, EC 1.1.1.85). Catalysed by 3-isopropylmalate dehydrogenase: 109232991. Then: 4-Methyl-2-oxopentanoate + CO2 <=> (2S)-2-Isopropyl-3-oxosuccinate (R01652). Non-enzymatic.

## Isoleucine biosynthesis, pyruvate => 2-oxobutanoate (module M00535, partly present)
Step 1: Pyruvate => (R)-2-Methylmalate. Reaction R07399. No gene is listed for this step.
Step 2: (R)-2-Methylmalate => 2-Methylmaleate. (R)-2-Methylmalate <=> 2-Methylmaleate + H2O (R03896, EC 4.2.1.35). Catalysed by 3-isopropylmalate/(R)-2-methylmalate dehydratase large subunit: 109239310, 109219614, 109232387; 3-isopropylmalate/(R)-2-methylmalate dehydratase small subunit: 109234207.
Step 3: 2-Methylmaleate => D-erythro-3-Methylmalate. 2-Methylmaleate + H2O <=> D-erythro-3-Methylmalate (R03898, EC 4.2.1.35). Catalysed by 3-isopropylmalate/(R)-2-methylmalate dehydratase large subunit: 109239310, 109219614, 109232387; 3-isopropylmalate/(R)-2-methylmalate dehydratase small subunit: 109234207.
Step 4: D-erythro-3-Methylmalate => 2-Oxobutanoate. 2-Oxobutanoate + CO2 + NADH + H+ <=> D-erythro-3-Methylmalate + NAD+ (R00994, EC 1.1.1.85). Catalysed by 3-isopropylmalate dehydrogenase: 109232991.

## Further reactions
L-Threonine => 2-Oxobutanoate. L-Threonine <=> 2-Oxobutanoate + Ammonia (R00996, EC 4.3.1.19). Catalysed by threonine dehydratase: 109214684, 109233332, 109229701.
L-Leucine <=> 4-Methyl-2-oxopentanoate. L-Leucine + 2-Oxoglutarate <=> 4-Methyl-2-oxopentanoate + L-Glutamate (R01090, EC 2.6.1.42). Catalysed by branched-chain amino acid aminotransferase: 109244694, 109211373, 109233330, 109239465, 109228853, 109219791, 109207780.

## Modules complete in this genome
Valine/isoleucine biosynthesis, pyruvate => valine / 2-oxobutanoate => isoleucine (M00019)
Isoleucine biosynthesis, threonine => 2-oxobutanoate => isoleucine (M00570)
Leucine biosynthesis, 2-oxoisovalerate => 2-oxoisocaproate (M00432)
